Organism: Micromonas commoda
Source: MapMan bin assignment (PLAZA 5.0)

Terpenoids (30):
MCO01G364, MCO01G530, MCO01G571, MCO02G159, MCO02G342, MCO03G104, MCO04G110, MCO04G435, MCO04G494, MCO06G124, MCO06G252, MCO07G089, MCO07G150, MCO08G209, MCO09G131, MCO10G060, MCO10G170, MCO12G217, MCO12G256, MCO12G260, MCO14G030, MCO15G399, MCO15G463, MCO15G484, MCO15G500,
MCO15G646, MCO16G084, MCO16G227, MCO16G504, MCO16G584

Phenolics (3):
MCO01G438, MCO15G166, MCO11G884

Betaines (1):
MCO02G024

MapMan bin: Secondary metabolism
Identifier: 9
Child terms with annotated genes: Secondary metabolism > terpenoids (30); Secondary metabolism > phenolics (3); Secondary metabolism > betaines (1)
